AGORA2 Roseburia inulinivorans ERR1022293: Ubiquinone and other terpenoid-quinone biosynthesis
Organism: Roseburia inulinivorans ERR1022293
13 reactions.

- chorismate -> 4-hydroxybenzoate + Pyruvate in the cytosol. Chorismate pyruvate lyase (EC 4.1.3.40), no gene assigned. MetaNetX MNXR1161.
- 4-hydroxybenzoate + all-trans-Octaprenyl diphosphate -> 3-Octaprenyl-4-hydroxybenzoate + Diphosphate in the cytosol. Hydroxybenzoate octaprenyltransferase (EC 2.5.1.39), no gene assigned. MetaNetX MNXR55621.
- 3-Octaprenyl-4-hydroxybenzoate + H+ -> 2-Octaprenylphenol + CO2 in the cytosol. Octaprenyl-hydroxybenzoate decarboxylase (EC 4.1.1.-), no gene assigned. MetaNetX MNXR3978.
- 2-Octaprenylphenol + 2 ATP + 3 H2O + NAD+ -> 2-Octaprenyl-6-hydroxyphenol + 2 ADP + 3 H+ + NADH + 2 phosphate in the cytosol. 2-Octaprenylphenol hydroxylase (anaerobic), no gene assigned. MetaNetX MNXR3981.
- 2-Octaprenyl-6-hydroxyphenol + S-Adenosyl-L-methionine -> 2-Octaprenyl-6-methoxyphenol + S-Adenosyl-L-homocysteine + H+ in the cytosol. 2-octaprenyl-6-hydroxyphenol methylase (EC 2.1.1.222, 2.1.1.64), no gene assigned. MetaNetX MNXR3953.
- 2-Octaprenyl-6-methoxyphenol + 2 ATP + 3 H2O + NAD+ -> 2-Octaprenyl-6-methoxy-1,4-benzoquinol + 2 ADP + 3 H+ + NADH + 2 phosphate in the cytosol. 2-octaprenyl-6-methoxyphenol hydroxylase (anaerobic) (EC 1.14.13.-), no gene assigned.
- 2-Octaprenyl-6-methoxy-1,4-benzoquinol + S-Adenosyl-L-methionine -> 2-Octaprenyl-3-methyl-6-methoxy- 1,4-benzoquinol + S-Adenosyl-L-homocysteine + H+ in the cytosol. 2-Octaprenyl-6-methoxy-benzoquinol methylase (EC 2.1.1.201), no gene assigned. MetaNetX MNXR69584.
- 2-Octaprenyl-3-methyl-6-methoxy- 1,4-benzoquinol + 2 ATP + 3 H2O + NAD+ -> 2-Octaprenyl-3-methyl-5-hydroxy-6-methoxy-1,4-benzoquinol + 2 ADP + 3 H+ + NADH + 2 phosphate in the cytosol. 2-Octaprenyl-3-methyl-6-methoxy-1,4-benzoquinol hydroxylase (anaerobic) (EC 1.14.13.-), no gene assigned. MetaNetX MNXR69587.
- 2-Octaprenyl-3-methyl-5-hydroxy-6-methoxy-1,4-benzoquinol + S-Adenosyl-L-methionine -> S-Adenosyl-L-homocysteine + H+ + Ubiquinol-8 in the cytosol. 3-Dimethylubiquinonol 3-methyltransferase (EC 2.1.1.64), no gene assigned. MetaNetX MNXR1632.
- S-Adenosyl-L-homocysteine + H+ + Menaquinone 7 -> 2-Demethylmenaquinone 7 + S-Adenosyl-L-methionine in the cytosol. S-adenosylmethione:2-demthylmenaquinone methyltransferase (menaquinone 7), reversed (EC 2.1.1.163), no gene assigned. MetaNetX MNXR81103.
- 2-Demethylmenaquinone 7 + CO2 + NADH + Diphosphate -> 1,4-Dihydroxy-2-naphthoate + all-trans-Heptaprenyl diphosphate + NAD+ in the cytosol. 1,4-dihydroxy-2-naphthoate polyprenyltransferase (EC 2.5.1.74), no gene assigned. MetaNetX MNXR79883.
- 1,4-Dihydroxy-2-naphthoate + H+ + all-trans-Octaprenyl diphosphate -> 2-Demethylmenaquinol 8 + CO2 + Diphosphate in the cytosol. 1,4-dihydroxy-2-naphthoate octaprenyltransferase (EC 2.5.1.74), no gene assigned. MetaNetX MNXR55224.
- 2-Demethylmenaquinol 8 + S-Adenosyl-L-methionine -> S-Adenosyl-L-homocysteine + H+ + Menaquinol 8 in the cytosol. S-adenosylmethione:2-demthylmenaquinole methyltransferase (menaquinone 8) (EC 2.1.1.163), no gene assigned. MetaNetX MNXR710.